Pathway: Sphingolipid metabolism - Haploplasma axanthum
KEGG pathway aaxa00600
Organism: Haploplasma axanthum (Prokaryotes > Bacteria > Mycoplasmatota > Haploplasma)
Genes are placed on KEGG's reference pathway by orthology. The organism may not use every step.
Class: Metabolism > Lipid metabolism

Reactions
- Lactosylceramide => Glucosylceramide. Lactosylceramide + H2O <=> Glucosylceramide + D-Galactose (R03355, EC 3.2.1.23). Catalysed by beta-galactosidase: lacZ_2 (NCTC10138_01505), lacZ_1 (NCTC10138_00204).
- Gangliotriaosylceramide-II3 sulfate => Lactosylceramide sulfate. Gangliotriaosylceramide-II3 sulfate + H2O <=> Lactosylceramide sulfate + N-Acetyl-D-galactosamine (R12963, EC 3.2.1.52). Catalysed by hexosaminidase: NCTC10138_00681, NCTC10138_00137.
- Globoside => alpha-D-Galactosyl-(1->4)-beta-D-galactosyl-(1->4)-beta-D-glucosyl-(1<->1)-ceramide. alpha-D-Galactosyl-(1->4)-beta-D-galactosyl-(1->4)-beta-D-glucosyl-(1<->1)-ceramide + N-Acetyl-D-galactosamine <=> Globoside + H2O (R04184, EC 3.2.1.52). Catalysed by hexosaminidase: NCTC10138_00681, NCTC10138_00137.
- N-Acetyl-D-galactosaminyl-(N-acetylneuraminyl)-D-galactosyl-D-glucosylceramide => GM3. N-Acetyl-D-galactosaminyl-(N-acetylneuraminyl)-D-galactosyl-D-glucosylceramide + H2O <=> GM3 + N-Acetyl-D-galactosamine (R04586, EC 3.2.1.52). Catalysed by hexosaminidase: NCTC10138_00681, NCTC10138_00137.
- GA2 => Lactosylceramide. GA2 + H2O <=> Lactosylceramide + N-Acetyl-D-galactosamine (R03492, EC 3.2.1.52). Catalysed by hexosaminidase: NCTC10138_00681, NCTC10138_00137.
